Organism: Nocardioides anomalus. Proteins placed by automatic annotation (unreviewed entries).

Sub-pathway: CoA from (R)-pantothenate
Step 1 of 5: pantothenate kinase (EC 2.7.1.33). Genes: coaA (G5V58_02550, A0A6G6W998), coaX (G5V58_20190, A0A6G6WHI4)
  (R)-pantothenate + ATP = (R)-4'-phosphopantothenate + ADP + H(+) [RHEA:16373]
Step 3 of 5: phosphopantothenoylcysteine decarboxylase (EC 4.1.1.36); phosphopantothenate--cysteine ligase (CTP) (EC 6.3.2.5). Genes: coaBC (G5V58_12495, A0A6G6WE17)
  N-[(R)-4-phosphopantothenoyl]-L-cysteine + H(+) = (R)-4'-phosphopantetheine + CO2 [RHEA:16793]
  (R)-4'-phosphopantothenate + L-cysteine + CTP = N-[(R)-4-phosphopantothenoyl]-L-cysteine + CMP + diphosphate + H(+) [RHEA:19397]
Step 4 of 5: pantetheine-phosphate adenylyltransferase (EC 2.7.7.3). Genes: coaD (G5V58_05685, A0A6G6WAZ2)
  (R)-4'-phosphopantetheine + ATP + H(+) = 3'-dephospho-CoA + diphosphate [RHEA:19801]
Step 5 of 5: dephospho-CoA kinase (EC 2.7.1.24). Genes: coaE (G5V58_07610, A0A6G6WBY6)
  3'-dephospho-CoA + ATP = ADP + CoA + H(+) [RHEA:18245]

Pathway: coenzyme A biosynthesis (cofactor biosynthesis) in Nocardioides anomalus.
